A KEGG organism pathway
Organism: Liolophura japonica (common chiton) (Eukaryotes > Animals > other Protostomes > Mollusks)
Projected from a reference pathway through KEGG orthologs, so not all of it need apply to this organism.
Only part of this genome's gene assignments is listed here.

[Reactions]
* 1D-myo-Inositol 3-phosphate => myo-Inositol. 1D-myo-Inositol 3-phosphate + H2O <=> myo-Inositol + Orthophosphate (R01187, EC 3.1.3.25). Catalysed by myo-inositol-1(or 4)-monophosphatase: 135479273.
* myo-Inositol + CDP-diacylglycerol => 1-Phosphatidyl-D-myo-inositol. CDP-diacylglycerol + myo-Inositol <=> CMP + 1-Phosphatidyl-D-myo-inositol (R01802, EC 2.7.8.11). Catalysed by CDP-diacylglycerol--inositol 3-phosphatidyltransferase: 135476345.
* 1-Phosphatidyl-D-myo-inositol => 1,2-Diacyl-sn-glycerol + Inositol 1-phosphate. 1-Phosphatidyl-D-myo-inositol + H2O <=> Inositol 1-phosphate + 1,2-Diacyl-sn-glycerol (R03332, EC 3.1.4.11). Catalysed by phosphatidylinositol phospholipase C, gamma-1: 135475240; phosphatidylinositol phospholipase C, delta: 135466576; phosphatidylinositol phospholipase C, beta: 135466540, 135467088; phosphatidylinositol phospholipase C, epsilon: 135467417.
* Inositol 1-phosphate => myo-Inositol. Inositol 1-phosphate + H2O <=> myo-Inositol + Orthophosphate (R01185, EC 3.1.3.25). Catalysed by myo-inositol-1(or 4)-monophosphatase: 135479273.
* 1,2-Diacyl-sn-glycerol => Phosphatidate. ATP + 1,2-Diacyl-sn-glycerol <=> ADP + Phosphatidate (R02240, EC 2.7.1.107). Catalysed by diacylglycerol kinase (ATP): 135461982, 135463996, 135479233, 135482032.
* Phosphatidate => CDP-diacylglycerol. CTP + Phosphatidate <=> Diphosphate + CDP-diacylglycerol (R01799, EC 2.7.7.41). Catalysed by phosphatidate cytidylyltransferase: 135461871.
* 1-Phosphatidyl-D-myo-inositol => 1-Phosphatidyl-1D-myo-inositol 4-phosphate. ATP + 1-Phosphatidyl-D-myo-inositol <=> ADP + 1-Phosphatidyl-1D-myo-inositol 4-phosphate (R03361, EC 2.7.1.67). Catalysed by phosphatidylinositol 4-kinase A: 135476444; phosphatidylinositol 4-kinase type 2: 135466429; phosphatidylinositol 4-kinase B: 135464237.
* 1-Phosphatidyl-1D-myo-inositol 4-phosphate => 1-Phosphatidyl-D-myo-inositol 4,5-bisphosphate. ATP + 1-Phosphatidyl-1D-myo-inositol 4-phosphate <=> ADP + 1-Phosphatidyl-D-myo-inositol 4,5-bisphosphate (R03469, EC 2.7.1.68). Catalysed by 1-phosphatidylinositol-4-phosphate 5-kinase: 135477503.
* 1-Phosphatidyl-D-myo-inositol 4,5-bisphosphate => D-myo-Inositol 1,4,5-trisphosphate + 1,2-Diacyl-sn-glycerol. 1-Phosphatidyl-D-myo-inositol 4,5-bisphosphate + H2O <=> D-myo-Inositol 1,4,5-trisphosphate + 1,2-Diacyl-sn-glycerol (R03435, EC 3.1.4.11). Catalysed by phosphatidylinositol phospholipase C, gamma-1: 135475240; phosphatidylinositol phospholipase C, delta: 135466576; phosphatidylinositol phospholipase C, beta: 135466540, 135467088; phosphatidylinositol phospholipase C, epsilon: 135467417.
* D-myo-Inositol 1,4,5-trisphosphate => 1D-myo-Inositol 1,4-bisphosphate. D-myo-Inositol 1,4,5-trisphosphate + H2O <=> 1D-myo-Inositol 1,4-bisphosphate + Orthophosphate (R03394, EC 3.1.3.56). Catalysed by inositol polyphosphate 5-phosphatase INPP5A: 135466583.
* 1D-myo-Inositol 1,4-bisphosphate => myo-Inositol 4-phosphate. 1D-myo-Inositol 1,3,4-trisphosphate + H2O <=> D-myo-Inositol 3,4-bisphosphate + Orthophosphate (R03427, EC 3.1.3.57). Catalysed by inositol polyphosphate 1-phosphatase: 135478296.
* myo-Inositol 4-phosphate => myo-Inositol. myo-Inositol 4-phosphate + H2O <=> myo-Inositol + Orthophosphate (R01186, EC 3.1.3.25). Catalysed by myo-inositol-1(or 4)-monophosphatase: 135479273.
* 1D-myo-Inositol 1,3,4,5-tetrakisphosphate => 1D-myo-Inositol 1,3,4-trisphosphate. 1D-myo-Inositol 1,3,4,5-tetrakisphosphate + H2O <=> 1D-myo-Inositol 1,3,4-trisphosphate + Orthophosphate (R03430, EC 3.1.3.56). Catalysed by inositol polyphosphate 5-phosphatase INPP5A: 135466583.
* 1D-myo-Inositol 1,3,4-trisphosphate => D-myo-Inositol 3,4-bisphosphate. 1D-myo-Inositol 1,4-bisphosphate + H2O <=> myo-Inositol 4-phosphate + Orthophosphate (R03393, EC 3.1.3.57). Catalysed by inositol polyphosphate 1-phosphatase: 135478296.
* 1D-myo-Inositol 1,3,4-trisphosphate => 1D-myo-Inositol 1,3,4,6-tetrakisphosphate. ATP + 1D-myo-Inositol 1,3,4-trisphosphate <=> ADP + 1D-myo-Inositol 1,3,4,6-tetrakisphosphate (R03429, EC 2.7.1.159). Catalysed by inositol-1,3,4-trisphosphate 5/6-kinase / inositol-tetrakisphosphate 1-kinase: 135469156.
* 1D-myo-Inositol 1,3,4,6-tetrakisphosphate => 1D-myo-Inositol 1,3,4,5,6-pentakisphosphate. ATP + 1D-myo-Inositol 1,3,4,6-tetrakisphosphate <=> ADP + 1D-myo-Inositol 1,3,4,5,6-pentakisphosphate (R03478, EC 2.7.1.140). Catalysed by inositol-polyphosphate multikinase: 135470449.
* 1D-myo-Inositol 1,3,4,5,6-pentakisphosphate => Phytic acid. Phytic acid + ADP <=> 1D-myo-Inositol 1,3,4,5,6-pentakisphosphate + ATP (R05202, EC 2.7.1.158). Catalysed by inositol-pentakisphosphate 2-kinase: 135470402.
* Phytic acid => 1-Diphosinositol pentakisphosphate. ATP + Phytic acid <=> ADP + 1-Diphosinositol pentakisphosphate (R05799, EC 2.7.4.24). Catalysed by inositol-hexakisphosphate/diphosphoinositol-pentakisphosphate 1-kinase: 135462867.
* 1-Diphosinositol pentakisphosphate => 1D-myo-Inositol 1,5-bis(diphosphate) 2,3,4,6-tetrakisphosphate. ATP + 1-Diphosinositol pentakisphosphate <=> ADP + 1D-myo-Inositol 1,5-bis(diphosphate) 2,3,4,6-tetrakisphosphate (R10548, EC 2.7.4.21). Catalysed by inositol-hexakisphosphate 5-kinase: 135469859.
* Phytic acid => 5-PP-InsP5. ATP + Phytic acid <=> ADP + 5-PP-InsP5 (R09087, EC 2.7.4.21). Catalysed by inositol-hexakisphosphate 5-kinase: 135469859.
* 5-PP-InsP5 => 1D-myo-Inositol 1,5-bis(diphosphate) 2,3,4,6-tetrakisphosphate. ATP + 5-PP-InsP5 <=> ADP + 1D-myo-Inositol 1,5-bis(diphosphate) 2,3,4,6-tetrakisphosphate (R08964, EC 2.7.4.24). Catalysed by inositol-hexakisphosphate/diphosphoinositol-pentakisphosphate 1-kinase: 135462867.
* 1D-myo-Inositol 1,3,4-trisphosphate => D-myo-Inositol 1,3-bisphosphate. 1D-myo-Inositol 1,3,4-trisphosphate + H2O <=> D-myo-Inositol 1,3-bisphosphate + Orthophosphate (R10950, EC 3.1.3.66). Catalysed by inositol polyphosphate-4-phosphatase: 135472836.
* 1D-myo-Inositol 1,3,4,5-tetrakisphosphate => 1D-myo-Inositol 1,3,4,5,6-pentakisphosphate. ATP + 1D-myo-Inositol 1,3,4,5-tetrakisphosphate <=> ADP + 1D-myo-Inositol 1,3,4,5,6-pentakisphosphate (R10953, EC 2.7.1.151). Catalysed by inositol-polyphosphate multikinase: 135470449.
* D-myo-Inositol 1,4,5-trisphosphate => 1D-myo-Inositol 1,4,5,6-tetrakisphosphate. ATP + D-myo-Inositol 1,4,5-trisphosphate <=> ADP + 1D-myo-Inositol 1,4,5,6-tetrakisphosphate (R05800, EC 2.7.1.151). Catalysed by inositol-polyphosphate multikinase: 135470449.
* 1D-myo-Inositol 1,4,5,6-tetrakisphosphate => 1D-myo-Inositol 1,3,4,5,6-pentakisphosphate. ATP + 1D-myo-Inositol 1,4,5,6-tetrakisphosphate <=> ADP + 1D-myo-Inositol 1,3,4,5,6-pentakisphosphate (R05801, EC 2.7.1.151). Catalysed by inositol-polyphosphate multikinase: 135470449.
* 1-Phosphatidyl-D-myo-inositol 4,5-bisphosphate => 1-Phosphatidyl-1D-myo-inositol 4-phosphate. 1-Phosphatidyl-D-myo-inositol 4,5-bisphosphate + H2O <=> 1-Phosphatidyl-1D-myo-inositol 4-phosphate + Orthophosphate (R04404, EC 3.1.3.36). Catalysed by inositol polyphosphate 5-phosphatase INPP5B/F: 135481884; inositol polyphosphate 5-phosphatase INPP5E: 135480324; synaptojanin: 135466647.
* 1-Phosphatidyl-1D-myo-inositol 4-phosphate => 1-Phosphatidyl-1D-myo-inositol 3,4-bisphosphate. ATP + 1-Phosphatidyl-1D-myo-inositol 4-phosphate <=> ADP + 1-Phosphatidyl-1D-myo-inositol 3,4-bisphosphate (R05795, EC 2.7.1.154). Catalysed by phosphatidylinositol-4-phosphate 3-kinase: 135466276; phosphoinositide-3-kinase regulatory subunit alpha/beta/delta: 135470408.
* 1-Phosphatidyl-1D-myo-inositol 3,4-bisphosphate => 1-Phosphatidyl-1D-myo-inositol 3-phosphate. D-myo-Inositol 3,4-bisphosphate + H2O <=> 1D-myo-Inositol 3-phosphate + Orthophosphate (R04372, EC 3.1.3.66). Catalysed by inositol polyphosphate-4-phosphatase: 135472836.
* 1-Phosphatidyl-1D-myo-inositol 3-phosphate => 1-Phosphatidyl-D-myo-inositol. 1-Phosphatidyl-1D-myo-inositol 3-phosphate + H2O <=> 1-Phosphatidyl-D-myo-inositol + Orthophosphate (R03363, EC 3.1.3.67). Catalysed by phosphatidylinositol-3,4,5-trisphosphate 3-phosphatase and dual-specificity protein phosphatase PTEN: 135466841.
* 1-Phosphatidyl-D-myo-inositol => 1-Phosphatidyl-1D-myo-inositol 3-phosphate. ATP + 1-Phosphatidyl-D-myo-inositol <=> ADP + 1-Phosphatidyl-1D-myo-inositol 3-phosphate (R03362, EC 2.7.1.137, 2.7.1.154). Catalysed by phosphatidylinositol 3-kinase: 135472375; phosphatidylinositol-4-phosphate 3-kinase: 135466276; phosphoinositide-3-kinase regulatory subunit alpha/beta/delta: 135470408.
* 1-Phosphatidyl-1D-myo-inositol 3-phosphate => 1-Phosphatidyl-1D-myo-inositol 3,5-bisphosphate. ATP + 1-Phosphatidyl-1D-myo-inositol 3-phosphate <=> ADP + 1-Phosphatidyl-1D-myo-inositol 3,5-bisphosphate (R05802, EC 2.7.1.150). Catalysed by 1-phosphatidylinositol-3-phosphate 5-kinase: 135464410.
* 1-Phosphatidyl-1D-myo-inositol 3,5-bisphosphate => 1-Phosphatidyl-1D-myo-inositol 5-phosphate. 1-Phosphatidyl-1D-myo-inositol 3,5-bisphosphate + H2O <=> 1-Phosphatidyl-1D-myo-inositol 5-phosphate + Orthophosphate (R10928, EC 3.1.3.95). Catalysed by myotubularin-related protein 1/2: 135472243; myotubularin-related protein 3/4: 135476281; myotubularin-related protein 6/7/8: 135472170; myotubularin-related protein 14: 135469886.
* 1-Phosphatidyl-D-myo-inositol 4,5-bisphosphate => Phosphatidylinositol-3,4,5-trisphosphate. ATP + 1-Phosphatidyl-D-myo-inositol 4,5-bisphosphate <=> ADP + Phosphatidylinositol-3,4,5-trisphosphate (R04545, EC 2.7.1.153). Catalysed by phosphatidylinositol-4,5-bisphosphate 3-kinase catalytic subunit alpha/beta/delta: 135474665; phosphoinositide-3-kinase regulatory subunit alpha/beta/delta: 135470408.
* Phosphatidylinositol-3,4,5-trisphosphate => 1-Phosphatidyl-D-myo-inositol 4,5-bisphosphate. Phosphatidylinositol-3,4,5-trisphosphate + H2O <=> 1-Phosphatidyl-D-myo-inositol 4,5-bisphosphate + Orthophosphate (R04513, EC 3.1.3.67). Catalysed by phosphatidylinositol-3,4,5-trisphosphate 3-phosphatase and dual-specificity protein phosphatase PTEN: 135466841.
* Phosphatidylinositol-3,4,5-trisphosphate => 1-Phosphatidyl-1D-myo-inositol 3,4-bisphosphate. Phosphatidylinositol-3,4,5-trisphosphate + H2O <=> 1-Phosphatidyl-1D-myo-inositol 3,4-bisphosphate + Orthophosphate (R09827, EC 3.1.3.36, 3.1.3.86). Catalysed by inositol polyphosphate 5-phosphatase INPP5B/F: 135481884; phosphatidylinositol-3,4,5-trisphosphate 5-phosphatase 2: 135479123; inositol polyphosphate 5-phosphatase INPP5E: 135480324; synaptojanin: 135466647.
* 1-Phosphatidyl-1D-myo-inositol 4-phosphate => 1,2-Diacyl-sn-glycerol + 1D-myo-Inositol 1,4-bisphosphate. 1-Phosphatidyl-1D-myo-inositol 4-phosphate + H2O <=> 1D-myo-Inositol 1,4-bisphosphate + 1,2-Diacyl-sn-glycerol (R10952, EC 3.1.4.11). Catalysed by phosphatidylinositol phospholipase C, gamma-1: 135475240; phosphatidylinositol phospholipase C, delta: 135466576; phosphatidylinositol phospholipase C, beta: 135466540, 135467088; phosphatidylinositol phospholipase C, epsilon: 135467417.
* 1-Phosphatidyl-1D-myo-inositol 4-phosphate => 1-Phosphatidyl-D-myo-inositol. 1-Phosphatidyl-1D-myo-inositol 4-phosphate + H2O <=> 1-Phosphatidyl-D-myo-inositol + Orthophosphate (R11680, EC 3.1.3.-). Catalysed by phosphatidylinositol 4-phosphatase: 135475242; phosphatidylinositol 4-phosphatase: 135468443.
* 1-Phosphatidyl-D-myo-inositol => 1-Phosphatidyl-1D-myo-inositol 5-phosphate. ATP + 1-Phosphatidyl-D-myo-inositol <=> ADP + 1-Phosphatidyl-1D-myo-inositol 5-phosphate (R10951, EC 2.7.1.150). Catalysed by 1-phosphatidylinositol-3-phosphate 5-kinase: 135464410.

[Other genes on the map]
* 135463518: neo-calmodulin-like [K02183]
* 135463670: uncharacterized protein LOC135463670 [K02183]
* 135463704: neo-calmodulin-like isoform X1 [K02183]
* 135463777: neo-calmodulin-like [K02183]
* 135463846: uncharacterized protein LOC135463846 [K02183]
* 135463848: neo-calmodulin-like isoform X1 [K02183]
* 135463870: calmodulin-A-like [K02183]
* 135466929: calmodulin-like [K02183]
* 135467295: uncharacterized protein LOC135467295 [K02183]
* 135467518: insoluble matrix shell protein 5-like [K02183]
* 135467677: uncharacterized protein LOC135467677 isoform X1 [K02183]
* 135467678: calmodulin-A-like [K02183]
* 135467679: calmodulin-beta-like isoform X1 [K02183]
* 135467680: neo-calmodulin-like isoform X1 [K02183]
* 135467682: calmodulin-A isoform X1 [K02183]
* 135467683: neo-calmodulin-like [K02183]
* 135467684: calmodulin-like [K02183]
* 135467685: calmodulin-like [K02183]
* 135468945: calmodulin-alpha-like [K02183]
* 135470320: calmodulin-like protein 5 [K02183]
* 135474876: neo-calmodulin-like [K02183]
* 135475975: LOW QUALITY PROTEIN: neo-calmodulin-like [K02183]
* 135477498: LOW QUALITY PROTEIN: uncharacterized protein LOC135477498 [K02183]
* 135477885: uncharacterized protein LOC135477885 [K02183]
* 135477904: calmodulin-like [K02183]
* 135477922: calmodulin-like [K02183]
* 135477970: calmodulin-like protein 3 [K02183]
* 135477979: calmodulin-4-like [K02183]
* 135479600: uncharacterized protein LOC135479600 [K02183]
* 135481319: troponin C-like isoform X1 [K02183]
* 135481797: calmodulin-A-like isoform X1 [K02183]
* 135461690: classical protein kinase C alpha type [K02677; EC 2.7.11.13]
* 135470057: inositol 1,4,5-triphosphate receptor type 1 [K04958]
* 135471212: Golgi-resident PAP phosphatase [K15759; EC 3.1.3.7]

This pathway is Phosphatidylinositol signaling system - Liolophura japonica (common chiton).
KEGG pathway ljp04070
Class: Environmental Information Processing > Signal transduction
